One subsystem of Path2Models BMID000000141923, a genome-scale metabolic model of Wolbachia sp. subsp. Drosophila simulans (strain wRi): 6 reactions and 6 genes.
The model assigns no subsystems; reactions are grouped by the KEGG pathway of their KEGG reaction, so a group may be only a fragment of its pathway. Arrows are two-way because the pipeline did not curate directions.

1. L-Glutamate:ammonia ligase (ADP-forming), EC 6.3.1.2
   H(+) + L-glutamine zwitterion + ADP + phosphate <=> NH4(+) + ATP + L-glutamate  (intracellular)
   Genes: WRi_013520 or MetaCyc_GHAN_1280_MONOMER

2. L-glutamate:NAD+ oxidoreductase (deaminating), EC 1.4.1.2, 1.4.1.3, 1.4.1.4
   H2O + NAD(+) + L-glutamate <=> H(+) + NADH(2-) + NH4(+) + 2-oxoglutarate  (intracellular)
   Genes: WRi_002120 or WRi_009850

3. L-glutamate:NAD+ oxidoreductase (transaminating), EC 1.4.1.14
   H(+) + NADH(2-) + 2-oxoglutarate + L-glutamine zwitterion <=> NAD(+) + 2 L-glutamate  (intracellular)
   Genes: WRi_002120 or WRi_009850

4. L-Glutamate:NADP+ oxidoreductase (transaminating), EC 1.4.1.13
   H(+) + 2-oxoglutarate + L-glutamine zwitterion + NADPH <=> NADP(+) + 2 L-glutamate  (intracellular)
   Genes: WRi_002120 or WRi_009850

5. L-Glutamate:NADP+ oxidoreductase (deaminating), EC 1.4.1.13, 1.4.1.2, 1.4.1.3, 1.4.1.4
   H2O + NADP(+) + L-glutamate <=> H(+) + NH4(+) + 2-oxoglutarate + NADPH  (intracellular)
   Genes: WRi_002120 or WRi_009850

6. Carbon-dioxide:ammonia ligase (ADP-forming,carbamate-phosphorylating), EC 6.3.4.16
   3 H(+) + carbamoyl phosphate(2-) + 2 ADP + phosphate <=> CO(2) + NH4(+) + H2O + 2 ATP  (intracellular)
   Genes: MetaCyc_GHAN_488_MONOMER or MetaCyc_GHAN_1250_MONOMER

Genes: WRi_002120, WRi_009850, WRi_013520, MetaCyc_GHAN_1280_MONOMER, MetaCyc_GHAN_488_MONOMER, MetaCyc_GHAN_1250_MONOMER

Subsystem: Nitrogen metabolism